MapMan bin: signalling > light;protein > postranslational modification;RNA > regulation of transcription > orphan family;hormone metabolism > ethylene > signal transduction;hormone metabolism
Species: Chlamydomonas reinhardtii
Database: MapMan bin assignment (MapMan 3, JGI v5.5)
Parent bin: signalling > light;protein > postranslational modification;RNA > regulation of transcription > orphan family;hormone metabolism > ethylene
Child terms with annotated genes: signalling > light;protein > postranslational modification;RNA > regulation of transcription > orphan family;hormone metabolism > ethylene > signal transduction;hormone metabolism > cytokinin (1)

signalling > light;protein > postranslational modification;RNA > regulation of transcription > orphan family;hormone metabolism > ethylene > signal transduction;hormone metabolism > cytokinin (1):
- CHLRE_13g571200v5 (uncharacterized protein)
